Organism: Calamus simplicifolius
Source: MapMan bin assignment (PLAZA 5.0)

Genes assigned to this bin (2):
- CALSI_Maker00019360
- CALSI_Maker00028016

MapMan bin: Cellular respiration > oxidative phosphorylation > cytochrome c oxidase complex > core components > component COX6a
Identifier: 2.4.5.1.6
Parent bin: Cellular respiration > oxidative phosphorylation > cytochrome c oxidase complex > core components
